Sodalis praecaptivus HS1

Carbohydrate-active enzymes of this genome, by CAZy family (locus or protein name [GenBank protein]).
Taxonomy ID: 1239307
Lineage: cellular organisms; Bacteria; Pseudomonadati; Pseudomonadota; Gammaproteobacteria; Enterobacterales; Bruguierivoracaceae; Sodalis
Glycoside Hydrolases (GH) in 48 proteins; GlycosylTransferases (GT) in 52 proteins; Carbohydrate Esterases (CE) in 3 proteins; Auxiliary Activitys (AA) in 5 proteins; Carbohydrate-Binding Modules (CBM) in 14 proteins

GH1 (3): Sant_2340 [AHF77384.1]; Sant_2503 [AHF77543.1]; Sant_P0088 [AHF79135.1]
GH1+GT4 (1): Sant_1936 [AHF76988.1]
GH2 (1): Sant_1145 (LacZ) [AHF76216.1]
GH3 (4): β-glucosidase (periplasmic) [AFW03748.1]; Sant_0881 [AHF75961.1]; Sant_P0298 [AHF79334.1]; Sant_P0337 [AHF79372.1]
GH4 (1): Sant_0721 [AHF75815.1]
GH8 (1): Sant_0175 (BcsZ) [AHF75291.1]
GH13 (2): Sant_0364 (YcjM) [AHF75469.1]; Sant_P0216 [AHF79261.1]
GH15 (2): Sant_0518 [AHF75615.1]; Sant_3581 [AHF78563.1]
GH18 (2): Sant_1963 [AHF77015.1]; Sant_3324 [AHF78316.1]
GH18+CBM5 (1): Sant_1984 [AHF77034.1]
GH23 (4): Sant_0733 (MltC) [AHF75824.1]; Sant_3418 (SlT) [AHF78410.1]; Sant_1111 (MltF) [AHF76183.1]; Sant_2389 [AHF77433.1]
GH23+CBM50+CBM50 (1): Sant_3161 (MltD) [AHF78163.1]
GH24 (3): Sant_2904 [AHF77915.1]; Sant_2857 [AHF77872.1]; Sant_P0188 [AHF79234.1]
GH28 (2): polygalacturonase (frameshift/insertion) [AFW03783.1]; Sant_3103 (fragment) [AHF78109.1]
GH36 (1): Sant_1497 [AHF76555.1]
GH37 (3): Sant_0995 (Trea1) [AHF76069.1]; Sant_3762 (Trea2) [AHF78742.1]; Sant_P0268 [AHF79305.1]
GH73 (2): Sant_0140 (FlgJ) [AHF75256.1]; Sant_0640 (Flgj2) [AHF75736.1]
GH77 (1): Sant_0360 (MalQ) [AHF75465.1]
GH88 (2): Sant_2852 [AHF77867.1]; Sant_3297 [AHF78289.1]
GH102 (1): Sant_0872 (MltA) [AHF75953.1]
GH103 (1): Sant_3231 (MltB) [AHF78223.1]
GH105 (1): Sant_0554 [AHF75650.1]
GH186 (2): Sant_2501 (MdoG) [AHF77541.1]; Sant_0525 (MdoD) [AHF75621.1]
GHnc (2): Sant_3205 [AHF78202.1]; Sant_2474 (YceG) [AHF77514.1]
GT2 (10): Sant_1031 (ArnC) [AHF76105.1]; Sant_0179 (BcsA) [AHF75295.1]; Sant_1301 [AHF76360.1]; Sant_2500 (MdoH) [AHF77540.1]; Sant_3568 [AHF78550.1]; Sant_4010 (WaaH) [AHF78966.1]; Sant_4014 (KdtX) [AHF78970.1]; Sant_1157 [AHF76226.1]; Sant_1455 [AHF76513.1]; Sant_2893 [AHF77904.1]
GT4 (11): Sant_1472 (RbfU) [AHF76530.1]; Sant_1454 (WcaL) [AHF76512.1]; Sant_4009 (WaaB) [AHF78965.1]; Sant_4012 (WaaG) [AHF78968.1]; Sant_1458 [AHF76516.1]; Sant_1471 [AHF76529.1]; Sant_1473 (WbcW) [AHF76531.1]; Sant_4000 (LpsE) [AHF78956.1]; Sant_P0318 [AHF79354.1]; Sant_3525 (WbeA) [AHF78511.1]; Sant_1456 [AHF76514.1]
GT5 (1): Sant_0353 (GlgA) [AHF75458.1]
GT8 (1): Sant_2423 [AHF77466.1]
GT9 (4): Sant_4011 (WaaQ) [AHF78967.1]; Sant_3638 [AHF78619.1]; Sant_4003 (WaaF) [AHF78959.1]; Sant_4004 (WaaC) [AHF78960.1]
GT19 (1): Sant_0909 (LpxB) [AHF75988.1]
GT20 (1): Sant_1655 (OtsA) [AHF76710.1]
GT25 (2): Sant_1633 (LgtB) [AHF76688.1]; Sant_2430 [AHF77473.1]
GT26 (1): Sant_0300 (RffM) [AHF75410.1]
GT28 (1): Sant_3352 (MurG) [AHF78344.1]
GT30 (1): Sant_4013 (WaaA) [AHF78969.1]
GT35 (2): Sant_0354 (GlgP) [AHF75459.1]; Sant_0359 (MalP) [AHF75464.1]
GT51 (4): Sant_0378 (MrcA) [AHF75483.1]; Sant_3301 (MrcB) [AHF78293.1]; Sant_3675 (MtgA) [AHF78655.1]; Sant_1279 [AHF76341.1]
GT56 (1): Sant_0298 [AHF75408.1]
GT73 (1): Sant_4006 (RfaZ) [AHF78962.1]
GT81 (1): Sant_1649 [AHF76704.1]
GT83 (2): Sant_1034 (Arnt1) [AHF76108.1]; Sant_3567 (Arnt2) [AHF78549.1]
GT119 (2): Sant_3353 (FtsW) [AHF78345.1]; Sant_2826 (MrdB) [AHF77841.1]
GT120 (1): Sant_0299 (WzyE) [AHF75409.1]
GT121 (3): Sant_3637 [AHF78618.1]; Sant_4007 (RfaL) [AHF78963.1]; Sant_1158 [AHF76227.1]
CE4 (1): Sant_3155 [AHF78158.1]
CE9 (1): Sant_2792 (NagA) [AHF77818.1]
CE11 (1): Sant_3347 (LpxC) [AHF78339.1]
AA10 (3): Sant_1090 [AHF76162.1]; Sant_3768 [AHF78748.1]; Sant_P0271 (CbP) [AHF79307.1]
AA10+CBM12 (2): Sant_P0190 [AHF79236.1]; Sant_P0292 [AHF79328.1]
CBM5 (2): Sant_2803 [AHF77821.1]; Sant_P0204 [AHF79249.1]
CBM48+GH13 (4): Sant_0351 (Glgx1) [AHF75456.1]; Sant_0969 (Glgx2) [AHF76044.1]; Sant_P0217 (TreZ) [AHF79262.1]; Sant_0350 [AHF75455.1]
CBM50 (3): Sant_1691 (YebA) [AHF76745.1]; Sant_1844 [AHF76896.1]; Sant_3243 (NlpD) [AHF78235.1]
CBM50+CBM50 (1): Sant_3513 (AmiB) [AHF78500.1]